oleoresin sesquiterpene volatiles biosynthesis

Organism: Sorghum bicolor
Source: SorghumCyc 1.0.1 (computationally predicted pathway/genome database)

Steps:
1. trans, trans-farnesyl diphosphate => δ-selinene + diphosphate (EC 4.2.3.-; RXN-8566)
   no enzyme is linked to this step in the database
2. trans, trans-farnesyl diphosphate => (E)-β-caryophyllene + diphosphate (EC 4.2.3.-; RXN-8414)
   enzyme: terpene synthase family, metal binding domain containing protein, encoded by Sb09g001000.1 (SB09G001000.1), Sb09g000990.1 (SB09G000990.1), Sb09g000980.1 (SB09G000980.1), Sb07g025700.1 (SB07G025700.1), Sb07g020980.1 (SB07G020980.1), Sb07g005130.1 (SB07G005130.1), Sb07g004490.1 (SB07G004490.1), Sb07g004485.1 (SB07G004485.1), Sb07g004480.1 (SB07G004480.1), Sb07g004470.1 (SB07G004470.1), Sb07g003080.1 (SB07G003080.1), Sb07g002990.1 (SB07G002990.1), Sb06g031270.1 (SB06G031270.1), Sb06g028220.1 (SB06G028220.1), Sb06g028210.1 (SB06G028210.1), Sb06g002820.1 (SB06G002820.1), Sb06g001040.1 (SB06G001040.1), Sb06g001020.1 (SB06G001020.1), Sb05g022320.1 (SB05G022320.1), Sb05g019230.1 (SB05G019230.1), Sb05g019220.1 (SB05G019220.1), Sb05g019210.1 (SB05G019210.1), Sb05g019190.1 (SB05G019190.1), Sb05g019180.1 (SB05G019180.1), Sb04g001810.2 (SB04G001810.2), Sb04g001810.1 (SB04G001810.1), Sb04g001800.1 (SB04G001800.1), Sb04g001780.1 (SB04G001780.1), Sb04g001770.1 (SB04G001770.1), Sb04g001760.1 (SB04G001760.1), Sb03g041000.1 (SB03G041000.1), Sb02g005490.1 (SB02G005490.1), Sb02g005480.1 (SB02G005480.1), Sb01g050650.1 (SB01G050650.1), Sb01g039090.1 (SB01G039090.1), Sb01g035460.1 (SB01G035460.1), Sb01g034700.1 (SB01G034700.1), Sb01g032610.1 (SB01G032610.1), Sb01g015070.1 (SB01G015070.1)
3. trans, trans-farnesyl diphosphate => γ-humulene + diphosphate (EC 4.2.3.-; RXN-8541)
   no enzyme is linked to this step in the database
4. trans, trans-farnesyl diphosphate => longifolene + diphosphate (EC 4.2.3.-; RXN-8540)
   no enzyme is linked to this step in the database
5. trans, trans-farnesyl diphosphate => α-longipinene + diphosphate (EC 4.2.3.-; RXN-8572)
   no enzyme is linked to this step in the database
   follows step 1, 2, 3
6. trans, trans-farnesyl diphosphate => (E)-α-bisabolene + diphosphate (EC 4.2.3.-; RXN-8550)
   no enzyme is linked to this step in the database

Genes (39): Sb09g001000.1, Sb09g000990.1, Sb09g000980.1, Sb07g025700.1, Sb07g020980.1, Sb07g005130.1, Sb07g004490.1, Sb07g004485.1, Sb07g004480.1, Sb07g004470.1, Sb07g003080.1, Sb07g002990.1, Sb06g031270.1, Sb06g028220.1, Sb06g028210.1, Sb06g002820.1, Sb06g001040.1, Sb06g001020.1, Sb05g022320.1, Sb05g019230.1, Sb05g019220.1, Sb05g019210.1, Sb05g019190.1, Sb05g019180.1, Sb04g001810.2, Sb04g001810.1, Sb04g001800.1, Sb04g001780.1, Sb04g001770.1, Sb04g001760.1, Sb03g041000.1, Sb02g005490.1, Sb02g005480.1, Sb01g050650.1, Sb01g039090.1, Sb01g035460.1, Sb01g034700.1, Sb01g032610.1, Sb01g015070.1

Identifier: PWY-5425
Pathway class: Sesquiterpenoids
Linked pathways: trans, trans-farnesyl diphosphate -> trans,trans-farnesyl diphosphate biosynthesis
Expected taxonomic range: Coniferales
Evidence: computational
